DUMP biosynthesis in Lysobacter spongiicola DSM 21749

Class: Pyrimidine metabolism. Proteins placed by automatic annotation (unreviewed entries).

Sub-pathway: dUMP from dCTP (dUTP route)
Step 1 of 2: dCTP deaminase (EC 3.5.4.13). Genes: dcd (SAMN02745674_00536, A0A1T4MPL8)
  dCTP + H2O + H(+) = dUTP + NH4(+) [RHEA:22680]
Step 2 of 2: dUTP diphosphatase (EC 3.6.1.23). Genes: dut (SAMN02745674_01573, A0A1T4QA19)
  dUTP + H2O = dUMP + diphosphate + H(+) [RHEA:10248]
